Organism: Peptidiphaga gingivicola. Proteins placed by automatic annotation (unreviewed entries).

Sub-pathway: CoA from (R)-pantothenate
Step 1 of 5: pantothenate kinase (EC 2.7.1.33). Genes: coaA (A4H34_05445, A0A179B6B1)
  (R)-pantothenate + ATP = (R)-4'-phosphopantothenate + ADP + H(+) [RHEA:16373]
Step 3 of 5: phosphopantothenoylcysteine decarboxylase (EC 4.1.1.36); phosphopantothenate--cysteine ligase (CTP) (EC 6.3.2.5). Genes: coaBC (A4H34_07175, A0A179B794)
  N-[(R)-4-phosphopantothenoyl]-L-cysteine + H(+) = (R)-4'-phosphopantetheine + CO2 [RHEA:16793]
  (R)-4'-phosphopantothenate + L-cysteine + CTP = N-[(R)-4-phosphopantothenoyl]-L-cysteine + CMP + diphosphate + H(+) [RHEA:19397]
Step 4 of 5: pantetheine-phosphate adenylyltransferase (EC 2.7.7.3). Genes: coaD (A4H34_06560, A0A179B4Z3)
  (R)-4'-phosphopantetheine + ATP + H(+) = 3'-dephospho-CoA + diphosphate [RHEA:19801]
Step 5 of 5: dephospho-CoA kinase (EC 2.7.1.24). Genes: coaE (A4H34_07480, A0A179B5K1)
  3'-dephospho-CoA + ATP = ADP + CoA + H(+) [RHEA:18245]

Pathway: coenzyme A biosynthesis (cofactor biosynthesis) in Peptidiphaga gingivicola.
